# Base excision repair - Pelodictyon phaeoclathratiforme
KEGG pathway pph03410
Organism: Pelodictyon phaeoclathratiforme (Prokaryotes > Bacteria > Chlorobiota > Pelodictyon)
Genes are placed on KEGG's reference pathway by orthology. The organism may not use every step.
Class: Genetic Information Processing > Replication and repair

[Genes]
- Ppha_1313: 8-oxoguanine DNA glycosylase domain protein [K03660; EC 3.2.2.-, 4.2.99.18]
- Ppha_0504: endonuclease III [K10773; EC 3.2.2.-, 4.2.99.18]
- Ppha_1488: HhH-GPD family protein [K03575; EC 3.2.2.31]
- Ppha_2605: phage SPO1 DNA polymerase-related protein [K21929; EC 3.2.2.27]
- Ppha_2282: apurinic endonuclease Apn1 [K01151; EC 3.1.21.2]
- Ppha_0655: DNA polymerase I [K02335; EC 2.7.7.7]
- Ppha_2206: single-stranded-DNA-specific exonuclease RecJ [K07462; EC 3.1.-.-]
- Ppha_0483: DNA ligase, NAD-dependent [K01972; EC 6.5.1.2]
